A KEGG organism pathway
Organism: Agromyces larvae (Prokaryotes > Bacteria > Actinomycetota > Agromyces)
Derived from the reference map by orthology, which does not show that the pathway is active here.

[Reactions]
L-Glutamate => L-Glutamyl 5-phosphate. ATP + L-Glutamate <=> ADP + L-Glutamyl 5-phosphate (R00239, EC 2.7.2.11). Catalysed by glutamate 5-kinase: proB (MTO99_05025).
L-Glutamyl 5-phosphate => L-Glutamate 5-semialdehyde. L-Glutamate 5-semialdehyde + Orthophosphate + NADP+ <=> L-Glutamyl 5-phosphate + NADPH + H+ (R03313, EC 1.2.1.41). Catalysed by glutamate-5-semialdehyde dehydrogenase: MTO99_05020.

This pathway is Carbapenem biosynthesis - Agromyces larvae.
KEGG pathway alav00332
Class: Metabolism > Biosynthesis of other secondary metabolites
